Ascorbate and aldarate metabolism - Acinetobacter chinensis
KEGG pathway achi00053
Organism: Acinetobacter chinensis (Prokaryotes > Bacteria > other Gammaproteobacteria > Acinetobacter)
Derived from the reference map by orthology, which does not show that the pathway is active here.
Class: Metabolism > Carbohydrate metabolism

UDP-GlcA/GalA biosynthesis, UDP-Glc => UDP-GlcA => UDP-GalA (module M00999, complete in this genome)
1. UDP-glucose => UDP-glucuronate. UDP-glucose + H2O + 2 NAD+ <=> UDP-glucuronate + 2 NADH + 2 H+ (R00286, EC 1.1.1.22). Catalysed by UDPglucose 6-dehydrogenase: CDG60_01140, CDG60_03770.
2. UDP-glucuronate <=> UDP-D-galacturonate (R01385, EC 5.1.3.6). Catalysed by UDP-glucuronate 4-epimerase: CDG60_03765.

Further reactions
- D-Glucuronolactone <=> D-Glucarate. D-Glucuronolactone + NAD+ + 2 H2O <=> D-Glucarate + NADH + H+ (R02957, EC 1.2.1.3). Catalysed by aldehyde dehydrogenase (NAD+): CDG60_14160.
- 2,5-Dioxopentanoate <=> 2-Oxoglutarate. 2,5-Dioxopentanoate + NADP+ + H2O <=> 2-Oxoglutarate + NADPH + H+ (R00264, EC 1.2.1.3). Catalysed by aldehyde dehydrogenase (NAD+): CDG60_14160.

Modules complete in this genome
- UDP-GlcA/GalA biosynthesis, UDP-Glc => UDP-GlcA => UDP-GalA (M00999)
